Organism: Citrus sinensis
Source: PlantRegMap
Method: promoter scan with the factor's binding motif, no further support

Genes with the motif in their promoter (1018):
orange1.1g000099m.g, orange1.1g000180m.g, orange1.1g000247m.g, orange1.1g000258m.g, orange1.1g000272m.g, orange1.1g000279m.g, orange1.1g000298m.g, orange1.1g000380m.g, orange1.1g000395m.g, orange1.1g000404m.g, orange1.1g000420m.g, orange1.1g000421m.g, orange1.1g000430m.g, orange1.1g000435m.g, orange1.1g000459m.g, orange1.1g000572m.g, orange1.1g000582m.g, orange1.1g000643m.g, orange1.1g000675m.g, orange1.1g000699m.g, orange1.1g000754m.g, orange1.1g000772m.g, orange1.1g000778m.g, orange1.1g000791m.g, orange1.1g001013m.g,
orange1.1g001054m.g, orange1.1g001118m.g, orange1.1g001134m.g, orange1.1g001163m.g, orange1.1g001183m.g, orange1.1g001197m.g, orange1.1g001224m.g, orange1.1g001225m.g, orange1.1g001310m.g, orange1.1g001355m.g, orange1.1g001361m.g, orange1.1g001373m.g, orange1.1g001378m.g, orange1.1g001429m.g, orange1.1g001479m.g, orange1.1g001522m.g, orange1.1g001536m.g, orange1.1g001559m.g, orange1.1g001568m.g, orange1.1g001572m.g, orange1.1g001604m.g, orange1.1g001632m.g, orange1.1g001641m.g, orange1.1g001697m.g, orange1.1g001701m.g,
orange1.1g001706m.g, orange1.1g001743m.g, orange1.1g001767m.g, orange1.1g001800m.g, orange1.1g001858m.g, orange1.1g001882m.g, orange1.1g001896m.g, orange1.1g001912m.g, orange1.1g001919m.g, orange1.1g001952m.g, orange1.1g001971m.g, orange1.1g001984m.g, orange1.1g002054m.g, orange1.1g002078m.g, orange1.1g002079m.g, orange1.1g002086m.g, orange1.1g002184m.g, orange1.1g002203m.g, orange1.1g002211m.g, orange1.1g002238m.g, orange1.1g002266m.g, orange1.1g002382m.g, orange1.1g002435m.g, orange1.1g002447m.g, orange1.1g002568m.g,
orange1.1g002589m.g, orange1.1g002615m.g, orange1.1g002676m.g, orange1.1g002724m.g, orange1.1g002758m.g, orange1.1g002814m.g, orange1.1g002835m.g, orange1.1g002853m.g, orange1.1g002867m.g, orange1.1g002876m.g, orange1.1g002895m.g, orange1.1g002943m.g, orange1.1g002950m.g, orange1.1g003045m.g, orange1.1g003052m.g, orange1.1g003150m.g, orange1.1g003196m.g, orange1.1g003200m.g, orange1.1g003230m.g, orange1.1g003277m.g, orange1.1g003442m.g, orange1.1g003452m.g, orange1.1g003471m.g, orange1.1g003507m.g, orange1.1g003530m.g,
orange1.1g003540m.g, orange1.1g003584m.g, orange1.1g003602m.g, orange1.1g003616m.g, orange1.1g003625m.g, orange1.1g003638m.g, orange1.1g003846m.g, orange1.1g003926m.g, orange1.1g004065m.g, orange1.1g004107m.g, orange1.1g004219m.g, orange1.1g004364m.g, orange1.1g004403m.g, orange1.1g004438m.g, orange1.1g004453m.g, orange1.1g004504m.g, orange1.1g004515m.g, orange1.1g004536m.g, orange1.1g004564m.g, orange1.1g004566m.g, orange1.1g004784m.g, orange1.1g004790m.g, orange1.1g004849m.g, orange1.1g004975m.g, orange1.1g004976m.g,
orange1.1g004992m.g, orange1.1g005032m.g, orange1.1g005045m.g, orange1.1g005057m.g, orange1.1g005092m.g, orange1.1g005199m.g, orange1.1g005209m.g, orange1.1g005236m.g, orange1.1g005338m.g, orange1.1g005344m.g, orange1.1g005374m.g, orange1.1g005380m.g, orange1.1g005401m.g, orange1.1g005593m.g, orange1.1g005652m.g, orange1.1g005713m.g, orange1.1g005738m.g, orange1.1g005753m.g, orange1.1g005756m.g, orange1.1g005874m.g, orange1.1g005938m.g, orange1.1g005941m.g, orange1.1g005994m.g, orange1.1g006081m.g, orange1.1g006138m.g,
orange1.1g006187m.g, orange1.1g006208m.g, orange1.1g006212m.g, orange1.1g006262m.g, orange1.1g006377m.g, orange1.1g006461m.g, orange1.1g006464m.g, orange1.1g006475m.g, orange1.1g006489m.g, orange1.1g006491m.g, orange1.1g006494m.g, orange1.1g006506m.g, orange1.1g006508m.g, orange1.1g006514m.g, orange1.1g006525m.g, orange1.1g006530m.g, orange1.1g006641m.g, orange1.1g006750m.g, orange1.1g006764m.g, orange1.1g006770m.g, orange1.1g006828m.g, orange1.1g006910m.g, orange1.1g006964m.g, orange1.1g006986m.g, orange1.1g007020m.g,
orange1.1g007126m.g, orange1.1g007170m.g, orange1.1g007181m.g, orange1.1g007271m.g, orange1.1g007303m.g, orange1.1g007317m.g, orange1.1g007321m.g, orange1.1g007386m.g, orange1.1g007399m.g, orange1.1g007437m.g, orange1.1g007519m.g, orange1.1g007532m.g, orange1.1g007558m.g, orange1.1g007612m.g, orange1.1g007633m.g, orange1.1g007656m.g, orange1.1g007699m.g, orange1.1g007799m.g, orange1.1g007806m.g, orange1.1g007912m.g, orange1.1g007930m.g, orange1.1g007956m.g, orange1.1g008033m.g, orange1.1g008047m.g, orange1.1g008048m.g,
orange1.1g008063m.g, orange1.1g008077m.g, orange1.1g008078m.g, orange1.1g008129m.g, orange1.1g008131m.g, orange1.1g008153m.g, orange1.1g008177m.g, orange1.1g008185m.g, orange1.1g008211m.g, orange1.1g008259m.g, orange1.1g008364m.g, orange1.1g008418m.g, orange1.1g008432m.g, orange1.1g008453m.g, orange1.1g008569m.g, orange1.1g008602m.g, orange1.1g008612m.g, orange1.1g008651m.g, orange1.1g008798m.g, orange1.1g008826m.g, orange1.1g008832m.g, orange1.1g008917m.g, orange1.1g008954m.g, orange1.1g009043m.g, orange1.1g009075m.g,
orange1.1g009164m.g, orange1.1g009225m.g, orange1.1g009233m.g, orange1.1g009250m.g, orange1.1g009301m.g, orange1.1g009307m.g, orange1.1g009323m.g, orange1.1g009409m.g, orange1.1g009417m.g, orange1.1g009555m.g, orange1.1g009648m.g, orange1.1g009730m.g, orange1.1g009750m.g, orange1.1g009831m.g, orange1.1g009833m.g, orange1.1g009857m.g, orange1.1g009913m.g, orange1.1g009933m.g, orange1.1g010010m.g, orange1.1g010015m.g, orange1.1g010070m.g, orange1.1g010093m.g, orange1.1g010116m.g, orange1.1g010177m.g, orange1.1g010250m.g,
orange1.1g010273m.g, orange1.1g010452m.g, orange1.1g010577m.g, orange1.1g010592m.g, orange1.1g010640m.g, orange1.1g010670m.g, orange1.1g010728m.g, orange1.1g010733m.g, orange1.1g010806m.g, orange1.1g010808m.g, orange1.1g010950m.g, orange1.1g010979m.g, orange1.1g011119m.g, orange1.1g011171m.g, orange1.1g011238m.g, orange1.1g011258m.g, orange1.1g011334m.g, orange1.1g011359m.g, orange1.1g011383m.g, orange1.1g011439m.g, orange1.1g011440m.g, orange1.1g011441m.g, orange1.1g011498m.g, orange1.1g011535m.g, orange1.1g011545m.g,
orange1.1g011553m.g, orange1.1g011570m.g, orange1.1g011615m.g, orange1.1g011680m.g, orange1.1g011694m.g, orange1.1g011727m.g, orange1.1g011767m.g, orange1.1g011805m.g, orange1.1g011817m.g, orange1.1g011819m.g, orange1.1g011971m.g, orange1.1g012051m.g, orange1.1g012080m.g, orange1.1g012095m.g, orange1.1g012170m.g, orange1.1g012205m.g, orange1.1g012208m.g, orange1.1g012209m.g, orange1.1g012228m.g, orange1.1g012256m.g, orange1.1g012260m.g, orange1.1g012283m.g, orange1.1g012291m.g, orange1.1g012298m.g, orange1.1g012383m.g,
orange1.1g012419m.g, orange1.1g012458m.g, orange1.1g012463m.g, orange1.1g012558m.g, orange1.1g012593m.g, orange1.1g012686m.g, orange1.1g012762m.g, orange1.1g012970m.g, orange1.1g012980m.g, orange1.1g013014m.g, orange1.1g013052m.g, orange1.1g013108m.g, orange1.1g013166m.g, orange1.1g013191m.g, orange1.1g013237m.g, orange1.1g013255m.g, orange1.1g013267m.g, orange1.1g013322m.g, orange1.1g013325m.g, orange1.1g013478m.g, orange1.1g013552m.g, orange1.1g013696m.g, orange1.1g013705m.g, orange1.1g013717m.g, orange1.1g013725m.g,
orange1.1g013731m.g, orange1.1g013795m.g, orange1.1g013803m.g, orange1.1g013841m.g, orange1.1g013852m.g, orange1.1g013990m.g, orange1.1g014011m.g, orange1.1g014026m.g, orange1.1g014056m.g, orange1.1g014090m.g, orange1.1g014189m.g, orange1.1g014213m.g, orange1.1g014221m.g, orange1.1g014222m.g, orange1.1g014260m.g, orange1.1g014308m.g, orange1.1g014310m.g, orange1.1g014312m.g, orange1.1g014326m.g, orange1.1g014365m.g, orange1.1g014424m.g, orange1.1g014638m.g, orange1.1g014693m.g, orange1.1g014714m.g, orange1.1g014803m.g,
orange1.1g014834m.g, orange1.1g014854m.g, orange1.1g015087m.g, orange1.1g015088m.g, orange1.1g015133m.g, orange1.1g015135m.g, orange1.1g015251m.g, orange1.1g015259m.g, orange1.1g015263m.g, orange1.1g015272m.g, orange1.1g015330m.g, orange1.1g015348m.g, orange1.1g015372m.g, orange1.1g015430m.g, orange1.1g015435m.g, orange1.1g015442m.g, orange1.1g015477m.g, orange1.1g015504m.g, orange1.1g015569m.g, orange1.1g015598m.g, orange1.1g015683m.g, orange1.1g015693m.g, orange1.1g015720m.g, orange1.1g015729m.g, orange1.1g015754m.g,
orange1.1g015757m.g, orange1.1g015797m.g, orange1.1g015817m.g, orange1.1g015853m.g, orange1.1g015942m.g, orange1.1g015955m.g, orange1.1g015989m.g, orange1.1g015994m.g, orange1.1g016074m.g, orange1.1g016160m.g, orange1.1g016199m.g, orange1.1g016243m.g, orange1.1g016356m.g, orange1.1g016365m.g, orange1.1g016436m.g, orange1.1g016458m.g, orange1.1g016608m.g, orange1.1g016635m.g, orange1.1g016706m.g, orange1.1g016781m.g, orange1.1g016791m.g, orange1.1g016829m.g, orange1.1g016997m.g, orange1.1g017050m.g, orange1.1g017157m.g,
orange1.1g017166m.g, orange1.1g017195m.g, orange1.1g017348m.g, orange1.1g017352m.g, orange1.1g017370m.g, orange1.1g017479m.g, orange1.1g017511m.g, orange1.1g017609m.g, orange1.1g017613m.g, orange1.1g017665m.g, orange1.1g017748m.g, orange1.1g018028m.g, orange1.1g018177m.g, orange1.1g018191m.g, orange1.1g018215m.g, orange1.1g018270m.g, orange1.1g018310m.g, orange1.1g018374m.g, orange1.1g018382m.g, orange1.1g018495m.g, orange1.1g018532m.g, orange1.1g018558m.g, orange1.1g018659m.g, orange1.1g018777m.g, orange1.1g018790m.g,
orange1.1g018820m.g, orange1.1g018875m.g, orange1.1g018902m.g, orange1.1g018904m.g, orange1.1g018958m.g, orange1.1g018965m.g, orange1.1g019011m.g, orange1.1g019028m.g, orange1.1g019136m.g, orange1.1g019155m.g, orange1.1g019165m.g, orange1.1g019193m.g, orange1.1g019235m.g, orange1.1g019272m.g, orange1.1g019360m.g, orange1.1g019433m.g, orange1.1g019538m.g, orange1.1g019550m.g, orange1.1g019551m.g, orange1.1g019573m.g, orange1.1g019659m.g, orange1.1g019676m.g, orange1.1g019684m.g, orange1.1g019705m.g, orange1.1g019760m.g,
orange1.1g019761m.g, orange1.1g019810m.g, orange1.1g019845m.g, orange1.1g019869m.g, orange1.1g019926m.g, orange1.1g019964m.g, orange1.1g019980m.g, orange1.1g020041m.g, orange1.1g020062m.g, orange1.1g020081m.g, orange1.1g020109m.g, orange1.1g020210m.g, orange1.1g020229m.g, orange1.1g020273m.g, orange1.1g020275m.g, orange1.1g020291m.g, orange1.1g020302m.g, orange1.1g020327m.g, orange1.1g020430m.g, orange1.1g020448m.g, orange1.1g020536m.g, orange1.1g020577m.g, orange1.1g020582m.g, orange1.1g020633m.g, orange1.1g020657m.g,
orange1.1g020710m.g, orange1.1g020748m.g, orange1.1g020937m.g, orange1.1g020953m.g, orange1.1g021008m.g, orange1.1g021046m.g, orange1.1g021051m.g, orange1.1g021152m.g, orange1.1g021190m.g, orange1.1g021202m.g, orange1.1g021247m.g, orange1.1g021499m.g, orange1.1g021587m.g, orange1.1g021593m.g, orange1.1g021599m.g, orange1.1g021633m.g, orange1.1g021733m.g, orange1.1g021787m.g, orange1.1g021974m.g, orange1.1g021995m.g, orange1.1g022008m.g, orange1.1g022066m.g, orange1.1g022116m.g, orange1.1g022148m.g, orange1.1g022195m.g,
orange1.1g022296m.g, orange1.1g022301m.g, orange1.1g022320m.g, orange1.1g022379m.g, orange1.1g022485m.g, orange1.1g022492m.g, orange1.1g022512m.g, orange1.1g022548m.g, orange1.1g022595m.g, orange1.1g022632m.g, orange1.1g022768m.g, orange1.1g022818m.g, orange1.1g022966m.g, orange1.1g023081m.g, orange1.1g023125m.g, orange1.1g023192m.g, orange1.1g023210m.g, orange1.1g023337m.g, orange1.1g023424m.g, orange1.1g023493m.g, orange1.1g023528m.g, orange1.1g023589m.g, orange1.1g023614m.g, orange1.1g023684m.g, orange1.1g023693m.g,
orange1.1g023810m.g, orange1.1g023919m.g, orange1.1g023930m.g, orange1.1g023958m.g, orange1.1g024038m.g, orange1.1g024048m.g, orange1.1g024065m.g, orange1.1g024106m.g, orange1.1g024207m.g, orange1.1g024441m.g, orange1.1g024490m.g, orange1.1g024517m.g, orange1.1g024547m.g, orange1.1g024709m.g, orange1.1g024728m.g, orange1.1g024871m.g, orange1.1g025038m.g, orange1.1g025088m.g, orange1.1g025097m.g, orange1.1g025105m.g, orange1.1g025106m.g, orange1.1g025201m.g, orange1.1g025237m.g, orange1.1g025240m.g, orange1.1g025319m.g,
orange1.1g025347m.g, orange1.1g025464m.g, orange1.1g025492m.g, orange1.1g025532m.g, orange1.1g025546m.g, orange1.1g025599m.g, orange1.1g025738m.g, orange1.1g025740m.g, orange1.1g025771m.g, orange1.1g025842m.g, orange1.1g026018m.g, orange1.1g026184m.g, orange1.1g026214m.g, orange1.1g026291m.g, orange1.1g026664m.g, orange1.1g026837m.g, orange1.1g026940m.g, orange1.1g026954m.g, orange1.1g027026m.g, orange1.1g027048m.g, orange1.1g027074m.g, orange1.1g027214m.g, orange1.1g027242m.g, orange1.1g027259m.g, orange1.1g027302m.g,
orange1.1g027331m.g, orange1.1g027382m.g, orange1.1g027420m.g, orange1.1g027469m.g, orange1.1g027634m.g, orange1.1g027680m.g, orange1.1g027685m.g, orange1.1g028041m.g, orange1.1g028086m.g, orange1.1g028112m.g, orange1.1g028182m.g, orange1.1g028185m.g, orange1.1g028236m.g, orange1.1g028291m.g, orange1.1g028420m.g, orange1.1g028499m.g, orange1.1g028583m.g, orange1.1g028632m.g, orange1.1g028647m.g, orange1.1g028675m.g, orange1.1g028710m.g, orange1.1g028807m.g, orange1.1g028810m.g, orange1.1g028984m.g, orange1.1g029105m.g,
orange1.1g029127m.g, orange1.1g029163m.g, orange1.1g029168m.g, orange1.1g029191m.g, orange1.1g029277m.g, orange1.1g029381m.g, orange1.1g029397m.g, orange1.1g029417m.g, orange1.1g029436m.g, orange1.1g029448m.g, orange1.1g029456m.g, orange1.1g029467m.g, orange1.1g029509m.g, orange1.1g029545m.g, orange1.1g029669m.g, orange1.1g029703m.g, orange1.1g029715m.g, orange1.1g029795m.g, orange1.1g029800m.g, orange1.1g029892m.g, orange1.1g029966m.g, orange1.1g030149m.g, orange1.1g030169m.g, orange1.1g030170m.g, orange1.1g030201m.g,
orange1.1g030229m.g, orange1.1g030323m.g, orange1.1g030338m.g, orange1.1g030450m.g, orange1.1g030453m.g, orange1.1g030482m.g, orange1.1g030547m.g, orange1.1g030695m.g, orange1.1g030784m.g, orange1.1g030790m.g, orange1.1g030791m.g, orange1.1g030800m.g, orange1.1g030854m.g, orange1.1g030868m.g, orange1.1g030922m.g, orange1.1g030986m.g, orange1.1g030994m.g, orange1.1g031029m.g, orange1.1g031034m.g, orange1.1g031151m.g, orange1.1g031281m.g, orange1.1g031348m.g, orange1.1g031377m.g, orange1.1g031463m.g, orange1.1g031714m.g,
orange1.1g031795m.g, orange1.1g031873m.g, orange1.1g031987m.g, orange1.1g031997m.g, orange1.1g032012m.g, orange1.1g032038m.g, orange1.1g032075m.g, orange1.1g032081m.g, orange1.1g032372m.g, orange1.1g032421m.g, orange1.1g032470m.g, orange1.1g032651m.g, orange1.1g032672m.g, orange1.1g032691m.g, orange1.1g032769m.g, orange1.1g032790m.g, orange1.1g032819m.g, orange1.1g032866m.g, orange1.1g032874m.g, orange1.1g032908m.g, orange1.1g032971m.g, orange1.1g032978m.g, orange1.1g032984m.g, orange1.1g033016m.g, orange1.1g033057m.g,
orange1.1g033069m.g, orange1.1g033126m.g, orange1.1g033212m.g, orange1.1g033277m.g, orange1.1g033318m.g, orange1.1g033398m.g, orange1.1g033492m.g, orange1.1g033685m.g, orange1.1g033744m.g, orange1.1g033867m.g, orange1.1g034131m.g, orange1.1g034135m.g, orange1.1g034160m.g, orange1.1g034206m.g, orange1.1g034237m.g, orange1.1g034313m.g, orange1.1g034573m.g, orange1.1g034639m.g, orange1.1g034666m.g, orange1.1g034695m.g, orange1.1g034761m.g, orange1.1g034799m.g, orange1.1g034818m.g, orange1.1g034827m.g, orange1.1g034888m.g,
orange1.1g034960m.g, orange1.1g034981m.g, orange1.1g035051m.g, orange1.1g035082m.g, orange1.1g035181m.g, orange1.1g035269m.g, orange1.1g035347m.g, orange1.1g035351m.g, orange1.1g035474m.g, orange1.1g035617m.g, orange1.1g035675m.g, orange1.1g035704m.g, orange1.1g035721m.g, orange1.1g035737m.g, orange1.1g035757m.g, orange1.1g035815m.g, orange1.1g035970m.g, orange1.1g036001m.g, orange1.1g036009m.g, orange1.1g036021m.g, orange1.1g036022m.g, orange1.1g036031m.g, orange1.1g036032m.g, orange1.1g036072m.g, orange1.1g036112m.g,
orange1.1g036204m.g, orange1.1g036272m.g, orange1.1g036277m.g, orange1.1g036289m.g, orange1.1g036312m.g, orange1.1g036338m.g, orange1.1g036389m.g, orange1.1g036427m.g, orange1.1g036429m.g, orange1.1g036464m.g, orange1.1g036491m.g, orange1.1g036516m.g, orange1.1g036567m.g, orange1.1g036575m.g, orange1.1g036599m.g, orange1.1g036688m.g, orange1.1g036704m.g, orange1.1g036769m.g, orange1.1g036785m.g, orange1.1g036806m.g, orange1.1g036854m.g, orange1.1g037001m.g, orange1.1g037002m.g, orange1.1g037008m.g, orange1.1g037084m.g,
orange1.1g037121m.g, orange1.1g037140m.g, orange1.1g037224m.g, orange1.1g037280m.g, orange1.1g037367m.g, orange1.1g037444m.g, orange1.1g037445m.g, orange1.1g037461m.g, orange1.1g037473m.g, orange1.1g037477m.g, orange1.1g037515m.g, orange1.1g037541m.g, orange1.1g037545m.g, orange1.1g037584m.g, orange1.1g037625m.g, orange1.1g037682m.g, orange1.1g037717m.g, orange1.1g037776m.g, orange1.1g037806m.g, orange1.1g037914m.g, orange1.1g037949m.g, orange1.1g037958m.g, orange1.1g037960m.g, orange1.1g038061m.g, orange1.1g038062m.g,
orange1.1g038112m.g, orange1.1g038114m.g, orange1.1g038169m.g, orange1.1g038206m.g, orange1.1g038325m.g, orange1.1g038397m.g, orange1.1g038433m.g, orange1.1g038524m.g, orange1.1g038546m.g, orange1.1g038558m.g, orange1.1g038561m.g, orange1.1g038604m.g, orange1.1g038631m.g, orange1.1g038668m.g, orange1.1g038722m.g, orange1.1g038800m.g, orange1.1g038865m.g, orange1.1g038866m.g, orange1.1g038878m.g, orange1.1g038899m.g, orange1.1g038916m.g, orange1.1g038926m.g, orange1.1g038932m.g, orange1.1g038968m.g, orange1.1g038986m.g,
orange1.1g039012m.g, orange1.1g039045m.g, orange1.1g039138m.g, orange1.1g039179m.g, orange1.1g039219m.g, orange1.1g039489m.g, orange1.1g039522m.g, orange1.1g039568m.g, orange1.1g039614m.g, orange1.1g039619m.g, orange1.1g039741m.g, orange1.1g039803m.g, orange1.1g039883m.g, orange1.1g039892m.g, orange1.1g039893m.g, orange1.1g039914m.g, orange1.1g039918m.g, orange1.1g039969m.g, orange1.1g040106m.g, orange1.1g040222m.g, orange1.1g040279m.g, orange1.1g040322m.g, orange1.1g040357m.g, orange1.1g040486m.g, orange1.1g040492m.g,
orange1.1g040495m.g, orange1.1g040496m.g, orange1.1g040512m.g, orange1.1g040584m.g, orange1.1g040628m.g, orange1.1g040687m.g, orange1.1g040758m.g, orange1.1g040772m.g, orange1.1g040803m.g, orange1.1g040861m.g, orange1.1g040866m.g, orange1.1g040886m.g, orange1.1g040899m.g, orange1.1g040923m.g, orange1.1g040937m.g, orange1.1g041006m.g, orange1.1g041017m.g, orange1.1g041090m.g, orange1.1g041149m.g, orange1.1g041178m.g, orange1.1g041201m.g, orange1.1g041275m.g, orange1.1g041282m.g, orange1.1g041294m.g, orange1.1g041299m.g,
orange1.1g041304m.g, orange1.1g041347m.g, orange1.1g041353m.g, orange1.1g041357m.g, orange1.1g041440m.g, orange1.1g041487m.g, orange1.1g041488m.g, orange1.1g041596m.g, orange1.1g041600m.g, orange1.1g041633m.g, orange1.1g041642m.g, orange1.1g041645m.g, orange1.1g041678m.g, orange1.1g041686m.g, orange1.1g041704m.g, orange1.1g041709m.g, orange1.1g041714m.g, orange1.1g041722m.g, orange1.1g041765m.g, orange1.1g041778m.g, orange1.1g041883m.g, orange1.1g041914m.g, orange1.1g041956m.g, orange1.1g041984m.g, orange1.1g041989m.g,
orange1.1g041992m.g, orange1.1g042002m.g, orange1.1g042008m.g, orange1.1g042013m.g, orange1.1g042017m.g, orange1.1g042073m.g, orange1.1g042127m.g, orange1.1g042134m.g, orange1.1g042248m.g, orange1.1g042494m.g, orange1.1g042571m.g, orange1.1g042584m.g, orange1.1g042783m.g, orange1.1g042835m.g, orange1.1g042859m.g, orange1.1g042879m.g, orange1.1g042954m.g, orange1.1g042968m.g, orange1.1g043005m.g, orange1.1g043068m.g, orange1.1g043131m.g, orange1.1g043145m.g, orange1.1g043200m.g, orange1.1g043236m.g, orange1.1g043261m.g,
orange1.1g043323m.g, orange1.1g043442m.g, orange1.1g043443m.g, orange1.1g043474m.g, orange1.1g043494m.g, orange1.1g043513m.g, orange1.1g043568m.g, orange1.1g043612m.g, orange1.1g043631m.g, orange1.1g043694m.g, orange1.1g043720m.g, orange1.1g043730m.g, orange1.1g043851m.g, orange1.1g043860m.g, orange1.1g043939m.g, orange1.1g044287m.g, orange1.1g044306m.g, orange1.1g044338m.g, orange1.1g044340m.g, orange1.1g044407m.g, orange1.1g044425m.g, orange1.1g044433m.g, orange1.1g044454m.g, orange1.1g044465m.g, orange1.1g044520m.g,
orange1.1g044526m.g, orange1.1g044528m.g, orange1.1g044567m.g, orange1.1g044582m.g, orange1.1g044625m.g, orange1.1g044645m.g, orange1.1g044670m.g, orange1.1g044679m.g, orange1.1g044764m.g, orange1.1g044766m.g, orange1.1g044782m.g, orange1.1g044845m.g, orange1.1g044940m.g, orange1.1g044941m.g, orange1.1g045003m.g, orange1.1g045041m.g, orange1.1g045136m.g, orange1.1g045164m.g, orange1.1g045281m.g, orange1.1g045338m.g, orange1.1g045417m.g, orange1.1g045434m.g, orange1.1g045509m.g, orange1.1g045568m.g, orange1.1g045573m.g,
orange1.1g045609m.g, orange1.1g045702m.g, orange1.1g045724m.g, orange1.1g045745m.g, orange1.1g045841m.g, orange1.1g045863m.g, orange1.1g045952m.g, orange1.1g045965m.g, orange1.1g046097m.g, orange1.1g046157m.g, orange1.1g046163m.g, orange1.1g046165m.g, orange1.1g046197m.g, orange1.1g046262m.g, orange1.1g046280m.g, orange1.1g046346m.g, orange1.1g046353m.g, orange1.1g046366m.g, orange1.1g046419m.g, orange1.1g046458m.g, orange1.1g046502m.g, orange1.1g046514m.g, orange1.1g046517m.g, orange1.1g046570m.g, orange1.1g046580m.g,
orange1.1g046592m.g, orange1.1g046634m.g, orange1.1g046652m.g, orange1.1g046700m.g, orange1.1g046735m.g, orange1.1g046822m.g, orange1.1g046886m.g, orange1.1g046958m.g, orange1.1g047097m.g, orange1.1g047157m.g, orange1.1g047236m.g, orange1.1g047272m.g, orange1.1g047290m.g, orange1.1g047315m.g, orange1.1g047328m.g, orange1.1g047330m.g, orange1.1g047482m.g, orange1.1g047513m.g, orange1.1g047650m.g, orange1.1g047654m.g, orange1.1g047688m.g, orange1.1g047712m.g, orange1.1g047745m.g, orange1.1g047850m.g, orange1.1g047902m.g,
orange1.1g048003m.g, orange1.1g048010m.g, orange1.1g048020m.g, orange1.1g048032m.g, orange1.1g048209m.g, orange1.1g048210m.g, orange1.1g048260m.g, orange1.1g048345m.g, orange1.1g048453m.g, orange1.1g048475m.g, orange1.1g048506m.g, orange1.1g048555m.g, orange1.1g048649m.g, orange1.1g048672m.g, orange1.1g048715m.g, orange1.1g048740m.g, orange1.1g048819m.g, orange1.1g048834m.g

Regulon: orange1.1g016130m.g targets
